Nitrogen metabolism in Deinococcus apachensis DSM 19763
Subsystem of EMBL GEMs Deinococcus apachensis DSM 19763, a genome-scale metabolic model of Deinococcus apachensis DSM 19763. It holds 9 reactions and 6 genes.
The model file names no subsystems; reactions are grouped by the subsystem or pathway that their identifiers have in BiGG, VMH, KEGG or MetaCyc, so a group may be only a fragment of its pathway.

- Agmatine + H2O => H+ + Ammonium + N-Carbamoylputrescine in the cytosol. Agmatine deaminase (EC 3.5.3.12), encoded by WP_019588053.1.
- 2 H+ + 2 H2O + N-Carbamoylputrescine => Bicarbonate + Ammonium + Putrescine in the cytosol. N-carbamoylputrescine amidohydrolase, encoded by WP_019586009.1.
- Allantoin + H2O => Allantoate + H+ in the cytosol. Allantoinase (EC 3.5.2.5), encoded by WP_019584923.1.
- CO2 + 5,10-Methylenetetrahydrofolate + NADH + Ammonium => Glycine + NAD+ + 5,6,7,8-Tetrahydrofolate in the cytosol. GLYCL 2 (EC 2.1.2.10), encoded by WP_019586327.1.
- CO2 + H2O <=> Carbonic acid in the cytosol. Carboxylic acid dissociation, encoded by WP_019586470.1.
- Ubiquinol-8 [cytosol] + Nitrate [periplasm] => Ubiquinone-8 [cytosol] + H2O [periplasm] + Nitrite [periplasm]. Nitrate reductase (Ubiquinol-8), no gene assigned.
- 3 Ubiquinol-8 [cytosol] + 2 H+ [periplasm] + Nitrite [periplasm] => 3 Ubiquinone-8 [cytosol] + 2 H2O [periplasm] + Ammonium [periplasm]. Nitrite Reductase (Ubiquinole-8, periplasm), no gene assigned.
- 3 Menaquinol 8 [cytosol] + 2 H+ [periplasm] + Nitrite [periplasm] => 3 Menaquinone 8 [cytosol] + 2 H2O [periplasm] + Ammonium [periplasm]. Nitrite Reductase (Menaquinole-8, periplasm), no gene assigned.
- 2 H+ + H2O + (-)-Ureidoglycolate => CO2 + Glyoxylate + 2 Ammonium in the cytosol. Ureidoglycolate hydrolase (EC 3.5.3.19), encoded by WP_019585663.1.